Protein modification > acetylation > NatA N-terminal acetylase complex > auxiliary component NAA15
Helianthus annuus, MapMan bin assignment (PLAZA 5.0)

Identifier: 18.2.1.2
Parent bin: Protein modification > acetylation > NatA N-terminal acetylase complex

Genes assigned to this bin (3):
- HanXRQChr10g0314931
- HanXRQChr14g0455941
- HanXRQChr16g0501061
